L-cysteine biosynthesis in Sphingobacterium allocomposti

Class: Amino-acid biosynthesis. Proteins placed by automatic annotation (unreviewed entries).

Sub-pathway: L-cysteine from L-serine
Step 2 of 2: cysteine synthase (EC 2.5.1.47). Genes: BC792_10224 (A0A5S5DPJ8)
  O-acetyl-L-serine + hydrogen sulfide = L-cysteine + acetate [RHEA:14829]
